A KEGG organism pathway
Organism: Lactobacillus xylocopicola (Prokaryotes > Bacteria > Bacilli > Lactobacillus)
Derived from the reference map by orthology, which does not show that the pathway is active here.

[Reactions]
  D-Glucose 1-phosphate <=> D-Glucose 6-phosphate (R08639, EC 5.4.2.2). Catalysed by phosphoglucomutase: KIM322_05120.
  myo-Inositol => 2,4,6/3,5-Pentahydroxycyclohexanone. myo-Inositol + NAD+ <=> 2,4,6/3,5-Pentahydroxycyclohexanone + NADH + H+ (R01183, EC 1.1.1.18). Catalysed by myo-inositol 2-dehydrogenase / D-chiro-inositol 1-dehydrogenase: iolG (KIM322_01860).

Name of this pathway: Streptomycin biosynthesis - Lactobacillus xylocopicola
KEGG pathway lxo00521
Class: Metabolism > Biosynthesis of other secondary metabolites
